# Amino acid metabolism > amino acid degradation > gamma-aminobutyrate (GABA) > succinate formation

Organism: Physcomitrium patens
Source: MapMan bin assignment (MapMan store resource 542)

Amino acid metabolism > amino acid degradation > gamma-aminobutyrate (GABA) > succinate formation > NAD-dependent succinic semialdehyde dehydrogenase (4):
- pp3c26_10950v3.1
- pp3c26_10958v3.1
- pp3c6_27580v3.1
- pp3s58_320v3.1

Amino acid metabolism > amino acid degradation > gamma-aminobutyrate (GABA) > succinate formation > NADP-dependent succinic semialdehyde dehydrogenase (2):
- pp3c1_42020v3.1
- pp3s30_710v3.1

Identifier: 4.6.2.2
Parent bin: Amino acid metabolism > amino acid degradation > gamma-aminobutyrate (GABA)
Child terms with annotated genes: Amino acid metabolism > amino acid degradation > gamma-aminobutyrate (GABA) > succinate formation > NAD-dependent succinic semialdehyde dehydrogenase (4); Amino acid metabolism > amino acid degradation > gamma-aminobutyrate (GABA) > succinate formation > NADP-dependent succinic semialdehyde dehydrogenase (2)
